Propanoate metabolism in Brachyspira aalborgi PC3517II
Subsystem of AGORA2 Brachyspira aalborgi PC3517II, a genome-scale metabolic model of Brachyspira aalborgi PC3517II, version 2.01. It holds 3 reactions and 4 genes.

reaction | equation | compartment | EC | gene rule | PMID
Acetoacetyl Coenzyme A:Acetate Coa-Transferase | Acetoacetate + ATP + CoA → Acetoacetyl-CoA + AMP + Diphosphate | cytosol | 6.2.1.16 | (Brachyspira_aalborgi_PC3517II__.RAST.CDS.890 or Brachyspira_aalborgi_PC3517II__.RAST.CDS.1500) and unknown gene | -
Phosphate acetyltransferase | phosphate + Propanoyl-CoA → CoA + Propanoyl phosphate | cytosol | 2.3.1.8 | Brachyspira_aalborgi_PC3517II__.RAST.CDS.1973 | -
Propionate kinase | ADP + Propanoyl phosphate ⇌ ATP + Propionate | cytosol | 2.7.2.1 | Brachyspira_aalborgi_PC3517II__.RAST.CDS.1274 | -